One subsystem of AGORA2 Paenibacillus antibioticophila GD11, a genome-scale metabolic model of Paenibacillus antibioticophila GD11, version 2.01: 3 reactions and 7 genes.
Reactions are grouped by the subsystem they have in other AGORA2 strains.

reaction | equation | compartment | EC | gene rule | PMID
Superoxide Dismutase | 2 proton + 2 superoxide -> Hydrogen peroxide + O2 | cytoplasm | 1.15.1.1 | TX85_RS11440 or TX85_RS14230 | -
hydrogen peroxide reductase (thioredoxin) | Hydrogen peroxide + Reduced thioredoxin -> 2 Water + Oxidized thioredoxin | cytoplasm | 1.11.1.7 | TX85_RS19015 or TX85_RS04225 or TX85_RS22855 or TX85_RS21275 | -
Hydrogen-Peroxide:Hydrogen-Peroxide Oxidoreductase Ec:1.11.1.6 | 2 Hydrogen peroxide -> 2 Water + O2 | cytoplasm | 1.11.1.6 | TX85_RS18460 | -

Genes: TX85_RS11440, TX85_RS14230, TX85_RS19015, TX85_RS04225, TX85_RS22855, TX85_RS21275, TX85_RS18460

Subsystem: ROS detoxification